EMBL GEMs Nocardia niigatensis NBRC 100131: Carbohydrates and related molecules
Organism: Nocardia niigatensis NBRC 100131
11 reactions and 5 genes.
The model file names no subsystems; reactions are grouped by the subsystem or pathway that their identifiers have in BiGG, VMH, KEGG or MetaCyc, so a group may be only a fragment of its pathway.

1. Aldehyde dehydrogenase  propanal  NAD (ALDD3)
   H2O + Nicotinamide adenine dinucleotide + Propanal => 2 H+ + Nicotinamide adenine dinucleotide - reduced + Propionate (n-C3:0)  (cytosol)
   Genes: WP_040862396.1

2. Aldehyde dehydrogenase  aminoacetaldehyde  NAD (ALDD31_1)
   H2O + Nicotinamide adenine dinucleotide + Aminoacetaldehyde => Glycine + H+ + Nicotinamide adenine dinucleotide - reduced  (cytosol)
   Genes: WP_040862396.1

3. Aldehyde dehydrogenase  hexanal  NAD (ALDD6), EC 1.2.1.3, 1.2.1.36, 1.2.1.48
   H2O + Nicotinamide adenine dinucleotide + Hexanal => 2 H+ + Hexanoate (n-C6:0) + Nicotinamide adenine dinucleotide - reduced  (cytosol)
   Genes: WP_040862396.1

4. Arabinose reductase (ARABRr), EC 1.1.1.2, 1.1.1.21
   L-Arabinose + H+ + Nicotinamide adenine dinucleotide phosphate - reduced <=> Nicotinamide adenine dinucleotide phosphate + L Arabinitol  (cytosol)
   Genes: WP_040859397.1

5. Beta glucosidase  cellobiose (BG_CELLB), EC 3.2.1.21, 3.2.1.74
   H2O + Cellobiose => 2 D-Glucose  (extracellular space)
   Genes: WP_040863806.1

6. Beta glucosidase  methyl alpha D glucoside (BG_MADG), EC 3.2.1.21
   H2O + Alpha Methyl D glucoside => D-Glucose + Methanol  (extracellular space)
   Genes: WP_040863806.1

7. Beta glucosidase (BG_MBDG), EC 3.2.1.21
   H2O + Beta Methylglucoside => D-Glucose + Methanol  (extracellular space)
   Genes: WP_040863806.1

8. Glyoxalate carboligase (GLXCBL), EC 4.1.1.47
   2 Glyoxylate + H+ => CO2 + 2 Hydroxy 3 oxopropanoate  (cytosol)
   Genes: WP_040863614.1

9. 2 hydroxy 3 oxopropionate reductase  NAD (HOXPRx), EC 1.1.1, 1.1.1.60
   (R)-Glycerate + Nicotinamide adenine dinucleotide <=> H+ + Nicotinamide adenine dinucleotide - reduced + 2 Hydroxy 3 oxopropanoate  (cytosol)

10. Inositol catabolic reactions  lumped (INSCR)
   ATP + 2-Inosose => ADP + Dihydroxyacetone phosphate + 2 H+ + Malonate semialdehyde  (cytosol)

11. Tartrate decarboxylase (TARTDC), EC 4.1.1.73
   H+ + L-tartrate => CO2 + (R)-Glycerate  (cytosol)
   Genes: WP_040857052.1

Genes: WP_040862396.1, WP_040859397.1, WP_040863806.1, WP_040863614.1, WP_040857052.1